Organism: Apteryx owenii. Proteins placed by automatic annotation (unreviewed entries).

Member. Genes: ENSAOWG00000004140.1 (A0A8B9P682), ENSAOWG00000008830.1 (A0A8B9PKH3)
  butanoyl-CoA + H2O = butanoate + CoA + H(+) [RHEA:40111]
Other members. Genes: ENSAOWG00000001347.1 (A0A8B9P5R0)

Pathway: fatty acid metabolism (lipid metabolism) in Apteryx owenii.
